pyrimidine deoxyribonucleosides salvage in Chlorella ohadii
Subsystem of Chlorella Ohadii GEM (fayazsoleymani/c_ohadii_GEM), a genome-scale metabolic model of Chlorella ohadii. It holds 5 reactions and 5 genes.
The model file names no subsystems; reactions are grouped by the subsystem or pathway that their identifiers have in BiGG, VMH, KEGG or MetaCyc, so a group may be only a fragment of its pathway.

reaction | equation | compartment | EC | gene rule | PMID
THYKI-RXN: thymidine kinase | ATP [mitochondrion] + thymidine [mitochondrion] + 0.00019397 prot_KAI7843295.1 [0] → ADP [mitochondrion] + H+ [mitochondrion] + dTMP [mitochondrion] | several | 2.7.1.145, 2.7.1.21 | KAI7838599.1 | -
CYTIDEAM-RXN: 2'-deoxycytidine deaminase | 2'-deoxycytidine [cytoplasm] + H2O [cytoplasm] + H+ [cytoplasm] + 2.18436e-05 prot_KAI7846072.1 [0] → ammonium [cytoplasm] + 2'-deoxyuridine [cytoplasm] | several | 3.5.4.5 | KAI7841622.1 | -
THYMIDYLATESYN-RXN: thymidylate synthase;5,10-methylenetetrahydrofolate:dUMP C-methyltransferase;dTMP synthase | dUMP + METHYLENE-THF-GLU-N → DIHYDROFOLATE-GLU-N + dTMP | cytoplasm | 2.1.1.45 | KAI7835631.1 or KAI7835628.1 | -
DEOXYCYTIDINE-KINASE-RXN: 2'-deoxycytidine kinase | Nucleoside-Triphosphates [mitochondrion] + 2'-deoxycytidine [mitochondrion] + 0.000237809 prot_KAI7842066.1 [0] → dCMP [mitochondrion] + H+ [mitochondrion] + Nucleoside-Diphosphates [mitochondrion] | several | 2.7.1.74 | KAI7842119.1 | -
DURIDKI-RXN: 2'-deoxyuridine kinase;2'-deoxyuridinee kinase;2''-deoxyuridine kinase | ATP + 2'-deoxyuridine → ADP + H+ + dUMP | mitochondrion | 2.7.1.145, 2.7.1.21 | KAI7842119.1 or KAI7838599.1 | -